Organism: Sorghum bicolor
Source: MapMan bin assignment (PLAZA 5.0)

Genes assigned to this bin (4):
LOC8081711, LOC110434655, LOC8072534, LOC110437025

MapMan bin: Nutrient uptake > metal homeostasis > iron > regulation > signal transduction factor (PRI1)
Identifier: 25.4.2.1.2
Parent bin: Nutrient uptake > metal homeostasis > iron > regulation
